Pathway: Peptidoglycan biosynthesis - Lactococcus allomyrinae
KEGG pathway lact00550
Organism: Lactococcus allomyrinae (Prokaryotes > Bacteria > Bacilli > Lactococcus)
Derived from the reference map by orthology, which does not show that the pathway is active here.
Class: Metabolism > Glycan biosynthesis and metabolism

## Reactions
  UDP-N-acetyl-alpha-D-glucosamine => UDP-N-acetyl-3-(1-carboxyvinyl)-D-glucosamine. Phosphoenolpyruvate + UDP-N-acetyl-alpha-D-glucosamine <=> UDP-N-acetyl-3-(1-carboxyvinyl)-D-glucosamine + Orthophosphate (R00660, EC 2.5.1.7). Catalysed by UDP-N-acetylglucosamine 1-carboxyvinyltransferase: D7I46_12040.
  UDP-N-acetyl-3-(1-carboxyvinyl)-D-glucosamine => UDP-N-acetylmuramate. UDP-N-acetylmuramate + NAD+ <=> UDP-N-acetyl-3-(1-carboxyvinyl)-D-glucosamine + NADH + H+ (R03191, EC 1.3.1.98). Catalysed by UDP-N-acetylmuramate dehydrogenase: murB (D7I46_03945).
  UDP-N-acetylmuramate => UDP-N-acetylmuramoyl-L-alanine. ATP + UDP-N-acetylmuramate + L-Alanine <=> ADP + Orthophosphate + UDP-N-acetylmuramoyl-L-alanine (R03193, EC 6.3.2.8). Catalysed by UDP-N-acetylmuramate--alanine ligase: D7I46_08155.
  UDP-N-acetylmuramoyl-L-alanine => UDP-N-acetylmuramoyl-L-alanyl-D-glutamate. ATP + UDP-N-acetylmuramoyl-L-alanine + D-Glutamate <=> ADP + Orthophosphate + UDP-N-acetylmuramoyl-L-alanyl-D-glutamate (R02783, EC 6.3.2.9). Catalysed by UDP-N-acetylmuramoylalanine--D-glutamate ligase: D7I46_05795.
  UDP-N-acetylmuramoyl-L-alanyl-D-glutamate => UDP-N-acetylmuramoyl-L-alanyl-gamma-D-glutamyl-L-lysine. ATP + UDP-N-acetylmuramoyl-L-alanyl-D-glutamate + L-Lysine <=> ADP + Orthophosphate + UDP-N-acetylmuramoyl-L-alanyl-gamma-D-glutamyl-L-lysine (R02786, EC 6.3.2.7). Catalysed by UDP-N-acetylmuramoyl-L-alanyl-D-glutamate-L-lysine ligase: murE (D7I46_06865).
  UDP-N-acetylmuramoyl-L-alanyl-gamma-D-glutamyl-L-lysine + D-Alanyl-D-alanine => UDPMurNAc(oyl-L-Ala-D-gamma-Glu-L-Lys-D-Ala-D-Ala). ATP + UDP-N-acetylmuramoyl-L-alanyl-gamma-D-glutamyl-L-lysine + D-Alanyl-D-alanine <=> ADP + Orthophosphate + UDPMurNAc(oyl-L-Ala-D-gamma-Glu-L-Lys-D-Ala-D-Ala) (R04573, EC 6.3.2.10). Catalysed by UDP-N-acetylmuramoyl-tripeptide--D-alanyl-D-alanine ligase: D7I46_12195.
  UDPMurNAc(oyl-L-Ala-D-gamma-Glu-L-Lys-D-Ala-D-Ala) + di-trans,poly-cis-Undecaprenyl phosphate => MurAc(oyl-L-Ala-D-gamma-Glu-L-Lys-D-Ala-D-Ala)-diphospho-undecaprenol. UDPMurNAc(oyl-L-Ala-D-gamma-Glu-L-Lys-D-Ala-D-Ala) + di-trans,poly-cis-Undecaprenyl phosphate <=> UMP + MurAc(oyl-L-Ala-D-gamma-Glu-L-Lys-D-Ala-D-Ala)-diphospho-undecaprenol (R05629, EC 2.7.8.13). Catalysed by phospho-N-acetylmuramoyl-pentapeptide-transferase: D7I46_05290.
  MurAc(oyl-L-Ala-D-gamma-Glu-L-Lys-D-Ala-D-Ala)-diphospho-undecaprenol => Undecaprenyl-diphospho-N-acetylmuramoyl-(N-acetylglucosamine)-L-alanyl-gamma-D-glutamyl-L-lysyl-D-alanyl-D-alanine. MurAc(oyl-L-Ala-D-gamma-Glu-L-Lys-D-Ala-D-Ala)-diphospho-undecaprenol + UDP-N-acetyl-alpha-D-glucosamine <=> Undecaprenyl-diphospho-N-acetylmuramoyl-(N-acetylglucosamine)-L-alanyl-gamma-D-glutamyl-L-lysyl-D-alanyl-D-alanine + UDP (R05662, EC 2.4.1.227). Catalysed by UDP-N-acetylglucosamine--N-acetylmuramyl-(pentapeptide) pyrophosphoryl-undecaprenol N-acetylglucosamine transferase: murG (D7I46_05790).
  Undecaprenyl-diphospho-N-acetylmuramoyl-(N-acetylglucosamine)-L-alanyl-gamma-D-glutamyl-L-lysyl-D-alanyl-D-alanine => Undecaprenyl-diphospho-N-acetylmuramoyl-(N-acetylglucosamine)-L-alanyl-D-isoglutaminyl-L-lysyl-D-alanyl-D-alanine. ATP + Undecaprenyl-diphospho-N-acetylmuramoyl-(N-acetylglucosamine)-L-alanyl-gamma-D-glutamyl-L-lysyl-D-alanyl-D-alanine + Ammonia <=> ADP + Orthophosphate + Undecaprenyl-diphospho-N-acetylmuramoyl-(N-acetylglucosamine)-L-alanyl-D-isoglutaminyl-L-lysyl-D-alanyl-D-alanine (R05030, EC 6.3.5.13). Catalysed by lipid II isoglutaminyl synthase (glutamine-hydrolysing): D7I46_03675; lipid II isoglutaminyl synthase (glutamine-hydrolysing): D7I46_03685.
  UDP-N-acetylmuramoyl-L-alanyl-gamma-D-glutamyl-meso-2,6-diaminopimelate + D-Alanyl-D-alanine => UDP-N-acetylmuramoyl-L-alanyl-D-glutamyl-6-carboxy-L-lysyl-D-alanyl-D-alanine. ATP + UDP-N-acetylmuramoyl-L-alanyl-gamma-D-glutamyl-meso-2,6-diaminopimelate + D-Alanyl-D-alanine <=> ADP + Orthophosphate + UDP-N-acetylmuramoyl-L-alanyl-D-glutamyl-6-carboxy-L-lysyl-D-alanyl-D-alanine (R04617, EC 6.3.2.10). Catalysed by UDP-N-acetylmuramoyl-tripeptide--D-alanyl-D-alanine ligase: D7I46_12195.
  UDP-N-acetylmuramoyl-L-alanyl-D-glutamyl-6-carboxy-L-lysyl-D-alanyl-D-alanine + di-trans,poly-cis-Undecaprenyl phosphate => Undecaprenyl-diphospho-N-acetylmuramoyl-L-alanyl-D-glutamyl-meso-2,6-diaminopimeloyl-D-alanyl-D-alanine. UDP-N-acetylmuramoyl-L-alanyl-D-glutamyl-6-carboxy-L-lysyl-D-alanyl-D-alanine + di-trans,poly-cis-Undecaprenyl phosphate <=> UMP + Undecaprenyl-diphospho-N-acetylmuramoyl-L-alanyl-D-glutamyl-meso-2,6-diaminopimeloyl-D-alanyl-D-alanine (R05630, EC 2.7.8.13). Catalysed by phospho-N-acetylmuramoyl-pentapeptide-transferase: D7I46_05290.
  Undecaprenyl-diphospho-N-acetylmuramoyl-L-alanyl-D-glutamyl-meso-2,6-diaminopimeloyl-D-alanyl-D-alanine => Undecaprenyl-diphospho-N-acetylmuramoyl-(N-acetylglucosamine)-L-alanyl-D-glutamyl-meso-2,6-diaminopimeloyl-D-alanyl-D-alanine. Undecaprenyl-diphospho-N-acetylmuramoyl-L-alanyl-D-glutamyl-meso-2,6-diaminopimeloyl-D-alanyl-D-alanine + UDP-N-acetyl-alpha-D-glucosamine <=> Undecaprenyl-diphospho-N-acetylmuramoyl-(N-acetylglucosamine)-L-alanyl-D-glutamyl-meso-2,6-diaminopimeloyl-D-alanyl-D-alanine + UDP (R05032, EC 2.4.1.227). Catalysed by UDP-N-acetylglucosamine--N-acetylmuramyl-(pentapeptide) pyrophosphoryl-undecaprenol N-acetylglucosamine transferase: murG.
  UDP-N-acetyl-3-(1-carboxyvinyl)-D-glucosamine => UDP-N-acetylmuramate. UDP-N-acetylmuramate + NADP+ <=> UDP-N-acetyl-3-(1-carboxyvinyl)-D-glucosamine + NADPH + H+ (R03192, EC 1.3.1.98). Catalysed by UDP-N-acetylmuramate dehydrogenase: murB.
  D-Alanine <=> D-Alanyl-D-alanine. ATP + 2 D-Alanine <=> ADP + Orthophosphate + D-Alanyl-D-alanine (R01150, EC 6.3.2.4). Catalysed by D-alanine-D-alanine ligase: D7I46_12185.
  di-trans,poly-cis-Undecaprenol => di-trans,poly-cis-Undecaprenyl phosphate. ATP + di-trans,poly-cis-Undecaprenol <=> ADP + di-trans,poly-cis-Undecaprenyl phosphate (R05626, EC 2.7.1.66). Catalysed by undecaprenol kinase: D7I46_03530.
  trans,trans-Farnesyl diphosphate => di-trans,poly-cis-Undecaprenyl diphosphate. trans,trans-Farnesyl diphosphate + 8 Isopentenyl diphosphate <=> di-trans,poly-cis-Undecaprenyl diphosphate + 8 Diphosphate (R06447, EC 2.5.1.31). Catalysed by undecaprenyl diphosphate synthase: D7I46_08950.
  di-trans,poly-cis-Undecaprenyl diphosphate => di-trans,poly-cis-Undecaprenyl phosphate. di-trans,poly-cis-Undecaprenyl diphosphate + H2O <=> di-trans,poly-cis-Undecaprenyl phosphate + Orthophosphate (R05627, EC 3.6.1.27). Catalysed by undecaprenyl-diphosphatase: D7I46_09315.

## Other genes on the map
  D7I46_00055: penicillin-binding protein [K05366; EC 2.4.99.28, 3.4.16.4]
  D7I46_08845: PBP1A family penicillin-binding protein [K12555; EC 2.4.99.28, 3.4.16.4]
  D7I46_09995: D-alanyl-D-alanine carboxypeptidase [K07258; EC 3.4.16.4]
  D7I46_04965: D-alanyl-D-alanine carboxypeptidase family protein [K07260; EC 3.4.17.14]
  D7I46_12475: penicillin-binding protein [K03693]
  D7I46_12175: penicillin-binding protein 2 [K00687]
  D7I46_05295: penicillin-binding protein [K12556]
